# Sulfoquinovose metabolism - Tenericutes bacterium MZ-XQ
KEGG pathway tbz00566
Organism: Tenericutes bacterium MZ-XQ (Prokaryotes > Bacteria > Mycoplasmatota > unclassified Tenericutes)
The steps and any description are KEGG's general ones. This genome's genes are matched to them by orthology.

[Sulfoquinovose degradation, beta-sulfoquinovose => isethionate (module M01052, partly present)]
Step 1: 6-Sulfo-beta-D-quinovose <=> 6-Deoxy-6-sulfo-D-fructose (R10765, EC 5.3.1.31). Catalysed by sulfoquinovose isomerase: BK011_09270.
Step 2: 6-Deoxy-6-sulfo-D-fructose => 4-Deoxy-4-sulfo-D-erythrose + D-Xylulose 5-phosphate. 6-Deoxy-6-sulfo-D-fructose + D-Glyceraldehyde 3-phosphate <=> D-Xylulose 5-phosphate + 4-Deoxy-4-sulfo-D-erythrose (R13000, EC 2.2.1.15). Catalysed by 6-deoxy-6-sulfo-D-fructose transketolase subunit SqwG: BK011_09265; 6-deoxy-6-sulfo-D-fructose transketolase subunit SqwH: BK011_09260.
Step 3: 4-Deoxy-4-sulfo-D-erythrose <=> 4-Deoxy-4-sulfo-D-erythrulose (R13008, EC 5.3.1.37). Catalysed by 4-deoxy-4-sulfo-D-erythrose isomerase: BK011_09255.
Step 4: 4-Deoxy-4-sulfo-D-erythrulose => Sulfoacetaldehyde + D-Xylulose 5-phosphate. 4-Deoxy-4-sulfo-D-erythrulose + D-Glyceraldehyde 3-phosphate <=> D-Xylulose 5-phosphate + Sulfoacetaldehyde (R13001, EC 2.2.1.15). Catalysed by 6-deoxy-6-sulfo-D-fructose transketolase subunit SqwG: BK011_09265; 6-deoxy-6-sulfo-D-fructose transketolase subunit SqwH: BK011_09260.
Step 5: Sulfoacetaldehyde => 2-Hydroxyethanesulfonate. Reaction R13009. No gene is listed for this step.

[Further reactions]
Links Sulfoacetyl-CoA and Sulfoacetate. Sulfoacetyl-CoA + ADP + Orthophosphate <=> Sulfoacetate + ATP + CoA (R13566, EC 6.2.1.-). Catalysed by sulfoacetyl-CoA ligase subunit SqwK: BK011_09240; sulfoacetyl-CoA ligase subunit SqwL: BK011_09235.

[Other genes on the map]
BK011_07555: hypothetical protein [K15922; EC 3.2.1.199]
BK011_09290: alpha-glucosidase [K15922; EC 3.2.1.199]
BK011_09245: aldehyde dehydrogenase [K28647; EC 1.2.1.-]
